Siroheme biosynthesis in Clostridium tagluense

Class: Porphyrin-containing compound metabolism. Proteins placed by automatic annotation (unreviewed entries).

Sub-pathway: sirohydrochlorin from precorrin-2
Step 1 of 1: precorrin-2 dehydrogenase (EC 1.3.1.76). Genes: Ctaglu_43780 (A0A401UT73)
  precorrin-2 + NAD(+) = sirohydrochlorin + NADH + 2 H(+) [RHEA:15613]
